Cell wall organisation > pectin > rhamnogalacturonan I > modification and degradation
Cardamine hirsuta, MapMan bin assignment (PLAZA 5.0)

Identifier: 21.3.2.2
Parent bin: Cell wall organisation > pectin > rhamnogalacturonan I
Child terms with annotated genes: Cell wall organisation > pectin > rhamnogalacturonan I > modification and degradation > rhamnogalacturonan-I galactose oxidase (RUBY) (2); Cell wall organisation > pectin > rhamnogalacturonan I > modification and degradation > rhamnogalacturonan-I O-acetyltransferase (TBL) (2); Cell wall organisation > pectin > rhamnogalacturonan I > modification and degradation > beta-galactosidase (BGAL) (15); Cell wall organisation > pectin > rhamnogalacturonan I > modification and degradation > alpha-L-arabinofuranosidase activities (9); Cell wall organisation > pectin > rhamnogalacturonan I > modification and degradation > glycosyltransferase (MUCI70) (2)

Cell wall organisation > pectin > rhamnogalacturonan I > modification and degradation > rhamnogalacturonan-I galactose oxidase (RUBY) (2):
CARHR020390 CARHR069010

Cell wall organisation > pectin > rhamnogalacturonan I > modification and degradation > rhamnogalacturonan-I O-acetyltransferase (TBL) (2):
- CARHR080590
- CARHR193780

Cell wall organisation > pectin > rhamnogalacturonan I > modification and degradation > beta-galactosidase (BGAL) (15):
- CARHR121420
- CARHR070900
- CARHR233660
- CARHR243290
- CARHR036220
- CARHR065960
- CARHR244700
- CARHR192100
- CARHR088480
- CARHR162710
- CARHR031040
- CARHR294320
- CARHR277710
- CARHR106990
- CARHR126760

Cell wall organisation > pectin > rhamnogalacturonan I > modification and degradation > alpha-L-arabinofuranosidase activities (9):
- CARHR085320
- CARHR202740
- CARHR203680
- CARHR278540
- CARHR095080
- CARHR208230
- CARHR001930
- CARHR182170
- CARHR071510

Cell wall organisation > pectin > rhamnogalacturonan I > modification and degradation > glycosyltransferase (MUCI70) (2):
- CARHR027730
- CARHR043270
